Organism: Amborella trichopoda
Source: MapMan bin assignment (PLAZA 5.0)

U11 small nuclear ribonucleoprotein particle (3):
ATR0618G015, ATR0174G040, ATR0626G352

Small nuclear ribonucleoprotein particle (4):
ATR0661G291, ATR0693G354, ATR0782G102, ATR1132G106

Factor (1):
ATR1089G094

Factor (1):
ATR1091G072

MapMan bin: RNA processing > pre-mRNA splicing > U12-type-intron-specific minor spliceosome
Identifier: 16.2.4
Parent bin: RNA processing > pre-mRNA splicing
Child terms with annotated genes: RNA processing > pre-mRNA splicing > U12-type-intron-specific minor spliceosome > U11 small nuclear ribonucleoprotein particle (snRNP) (3); RNA processing > pre-mRNA splicing > U12-type-intron-specific minor spliceosome > U11/U12 small nuclear ribonucleoprotein particle (snRNP) (4); RNA processing > pre-mRNA splicing > U12-type-intron-specific minor spliceosome > splicing factor (RGH3) (1); RNA processing > pre-mRNA splicing > U12-type-intron-specific minor spliceosome > splicing factor (RBM48) (1)
